# External stimuli response > symbiont > symbiosis signalling pathway

Organism: Cardamine hirsuta
Source: MapMan bin assignment (PLAZA 5.0)

External stimuli response > symbiont > symbiosis signalling pathway > LysM receptor kinase (NFR1/LYK3) (2):
CARHR127600, CARHR184800

External stimuli response > symbiont > symbiosis signalling pathway > calcium cation channel (DMI1/Pollux/Castor) (4):
CARHR179740 CARHR210350 CARHR258750 CARHR179760

External stimuli response > symbiont > symbiosis signalling pathway > NSP1-NSP2 nodulation initiation complex (2):
- CARHR259350
- CARHR088840

External stimuli response > symbiont > symbiosis signalling pathway > transcription factor (ERN1) (1):
CARHR193100

External stimuli response > symbiont > symbiosis signalling pathway > transcription factor (NIN) (9):
CARHR021100, CARHR046420, CARHR069900, CARHR138590, CARHR169970, CARHR231430, CARHR243590, CARHR293470, CARHR294080

Identifier: 26.10.1
Parent bin: External stimuli response > symbiont
Child terms with annotated genes: External stimuli response > symbiont > symbiosis signalling pathway > LysM receptor kinase (NFR1/LYK3) (2); External stimuli response > symbiont > symbiosis signalling pathway > calcium cation channel (DMI1/Pollux/Castor) (4); External stimuli response > symbiont > symbiosis signalling pathway > NSP1-NSP2 nodulation initiation complex (2); External stimuli response > symbiont > symbiosis signalling pathway > transcription factor (ERN1) (1); External stimuli response > symbiont > symbiosis signalling pathway > transcription factor (NIN) (9)
